Peptidoglycan biosynthesis in Marinicauda pacifica

Class: Cell wall biogenesis. Proteins placed by automatic annotation (unreviewed entries).

Member: D-alanine--D-alanine ligase (EC 6.3.2.4). Genes: ddl (E5162_06540, A0A4S2HA01)
  2 D-alanine + ATP = D-alanyl-D-alanine + ADP + phosphate + H(+) [RHEA:11224]
Member: UDP-N-acetylmuramate dehydrogenase (EC 1.3.1.98). Genes: murB (E5162_06545, A0A4S2HAT6)
  UDP-N-acetyl-alpha-D-muramate + NADP(+) = UDP-N-acetyl-3-O-(1-carboxyvinyl)-alpha-D-glucosamine + NADPH + H(+) [RHEA:12248]
Member: UDP-N-acetylmuramoyl-L-alanine--D-glutamate ligase (EC 6.3.2.9). Genes: murD (E5162_06565, A0A4S2H9Z7)
  UDP-N-acetyl-alpha-D-muramoyl-L-alanine + D-glutamate + ATP = UDP-N-acetyl-alpha-D-muramoyl-L-alanyl-D-glutamate + ADP + phosphate + H(+) [RHEA:16429]
Member: UDP-N-acetylglucosamine 1-carboxyvinyltransferase (EC 2.5.1.7). Genes: murA (E5162_05795, A0A4S2HFE8)
  phosphoenolpyruvate + UDP-N-acetyl-alpha-D-glucosamine = UDP-N-acetyl-3-O-(1-carboxyvinyl)-alpha-D-glucosamine + phosphate [RHEA:18681]
Member: UDP-N-acetylmuramate--L-alanine ligase (EC 6.3.2.8). Genes: murC (E5162_06550, A0A4S2HB68)
  UDP-N-acetyl-alpha-D-muramate + L-alanine + ATP = UDP-N-acetyl-alpha-D-muramoyl-L-alanine + ADP + phosphate + H(+) [RHEA:23372]
Member: UDP-N-acetylmuramoyl-L-alanyl-D-glutamate--2,6-diaminopimelate ligase (EC 6.3.2.13). Genes: murE (E5162_06580, A0A4S2HAQ8)
  UDP-N-acetyl-alpha-D-muramoyl-L-alanyl-D-glutamate + meso-2,6-diaminopimelate + ATP = UDP-N-acetyl-alpha-D-muramoyl-L-alanyl-gamma-D-glutamyl-meso-2,6-diaminopimelate + ADP + phosphate + H(+) [RHEA:23676]
Member: peptidoglycan glycosyltransferase (EC 2.4.99.28). Genes: rodA (E5162_13105, A0A4S2H8F0), pbpC (E5162_09060, A0A4S2HBQ4), E5162_09295 (A0A4S2HC59), E5162_01235 (A0A4S2HD14), E5162_03650 (A0A4S2HFE6)
  [GlcNAc-(1->4)-Mur2Ac(oyl-L-Ala-gamma-D-Glu-L-Lys-D-Ala-D-Ala)](n)-di-trans,octa-cis-undecaprenyl diphosphate + beta-D-GlcNAc-(1->4)-Mur2Ac(oyl-L-Ala-gamma-D-Glu-L-Lys-D-Ala-D-Ala)-di-trans,octa-cis-undecaprenyl diphosphate = [GlcNAc-(1->4)-Mur2Ac(oyl-L-Ala-gamma-D-Glu-L-Lys-D-Ala-D-Ala)](n+1)-di-trans,octa-cis-undecaprenyl diphosphate + di-trans,octa-cis-undecaprenyl diphosphate + H(+) [RHEA:23708]
Member: UDP-N-acetylmuramoyl-tripeptide--D-alanyl-D-alanine ligase (EC 6.3.2.10). Genes: murF (E5162_06575, A0A4S2HA02)
  D-alanyl-D-alanine + UDP-N-acetyl-alpha-D-muramoyl-L-alanyl-gamma-D-glutamyl-meso-2,6-diaminopimelate + ATP = UDP-N-acetyl-alpha-D-muramoyl-L-alanyl-gamma-D-glutamyl-meso-2,6-diaminopimeloyl-D-alanyl-D-alanine + ADP + phosphate + H(+) [RHEA:28374]
Member: phospho-N-acetylmuramoyl-pentapeptide-transferase (EC 2.7.8.13). Genes: mraY (E5162_06570, A0A4S2HA41)
  UDP-N-acetyl-alpha-D-muramoyl-L-alanyl-gamma-D-glutamyl-meso-2,6-diaminopimeloyl-D-alanyl-D-alanine + di-trans,octa-cis-undecaprenyl phosphate = di-trans,octa-cis-undecaprenyl diphospho-N-acetyl-alpha-D-muramoyl-L-alanyl-D-glutamyl-meso-2,6-diaminopimeloyl-D-alanyl-D-alanine + UMP [RHEA:28386]
Member: undecaprenyldiphospho-muramoylpentapeptide beta-N-acetylglucosaminyltransferase (EC 2.4.1.227). Genes: murG (E5162_06555, A0A4S2HAE9)
  di-trans,octa-cis-undecaprenyl diphospho-N-acetyl-alpha-D-muramoyl-L-alanyl-D-glutamyl-meso-2,6-diaminopimeloyl-D-alanyl-D-alanine + UDP-N-acetyl-alpha-D-glucosamine = di-trans,octa-cis-undecaprenyl diphospho-[N-acetyl-alpha-D-glucosaminyl-(1->4)]-N-acetyl-alpha-D-muramoyl-L-alanyl-D-glutamyl-meso-2,6-diaminopimeloyl-D-alanyl-D-alanine + UDP + H(+) [RHEA:31227]
Other members. Genes: murJ (E5162_12440, A0A4S2H9Q1), E5162_12775 (A0A4S2H9T6), E5162_07450 (A0A4S2HAI4), E5162_00720 (A0A4S2HCS0), E5162_04305 (A0A4S2HEM1)
